A KEGG organism pathway
Organism: Periplaneta americana (American cockroach) (Eukaryotes > Animals > Insects > other Insecta)
Derived from the reference map by orthology, which does not show that the pathway is active here.

Genes
- 138695354: beta-galactosidase-like [K12309; EC 3.2.1.23]
- 138696483: beta-galactosidase-like [K12309; EC 3.2.1.23]
- 138696861: beta-hexosaminidase subunit beta-like [K12373; EC 3.2.1.52]
- Hexo2 (138703788): (RefSeq) chitooligosaccharidolytic beta-N-acetylglucosaminidase isoform X1 [K12373; EC 3.2.1.52]
- Hexo1 (138713432): (RefSeq) chitooligosaccharidolytic beta-N-acetylglucosaminidase isoform X1 [K12373; EC 3.2.1.52]
- 138697518: hexosaminidase D-like [K14459; EC 3.2.1.52]
- 138697585: hexosaminidase D-like [K14459; EC 3.2.1.52]
- 138701821: hexosaminidase D-like [K14459; EC 3.2.1.52]
- 138704947: hexosaminidase D-like [K14459; EC 3.2.1.52]
- fdl (138699783): (RefSeq) probable beta-hexosaminidase fdl isoform X1 [K20730; EC 3.2.1.52]
- alpha-Man-IIb (138706536): (RefSeq) alpha-mannosidase 2 [K01191; EC 3.2.1.24]
- 138701540: lysosomal alpha-mannosidase-like isoform X1 [K12311; EC 3.2.1.24]
- 138712044: lysosomal alpha-mannosidase-like [K12311; EC 3.2.1.24]
- 138712045: lysosomal alpha-mannosidase-like [K12311; EC 3.2.1.24]
- 138712046: lysosomal alpha-mannosidase-like [K12311; EC 3.2.1.24]
- 138712048: lysosomal alpha-mannosidase-like [K12311; EC 3.2.1.24]
- 138712049: lysosomal alpha-mannosidase-like [K12311; EC 3.2.1.24]
- 138712050: lysosomal alpha-mannosidase-like [K12311; EC 3.2.1.24]
- 138712051: lysosomal alpha-mannosidase-like [K12311; EC 3.2.1.24]
- 138692451: beta-mannosidase-like isoform X1 [K01192; EC 3.2.1.25]
- 138692517: beta-mannosidase-like [K01192; EC 3.2.1.25]
- ENGase (138710470): (RefSeq) cytosolic endo-beta-N-acetylglucosaminidase isoform X1 [K01227; EC 3.2.1.96]
- 138706760: alpha-L-fucosidase-like [K01206; EC 3.2.1.51]
- 138706769: alpha-L-fucosidase-like [K01206; EC 3.2.1.51]
- 138706778: alpha-L-fucosidase-like [K01206; EC 3.2.1.51]
- 138706782: alpha-L-fucosidase-like [K01206; EC 3.2.1.51]
- 138696193: N(4)-(Beta-N-acetylglucosaminyl)-L-asparaginase- like isoform X1 [K01444; EC 3.5.1.26]
- 138699792: lysosomal acid glucosylceramidase-like isoform X1 [K01201; EC 3.2.1.45]
- 138705586: lysosomal acid glucosylceramidase-like [K01201; EC 3.2.1.45]
- 138705995: lysosomal acid glucosylceramidase-like isoform X1 [K01201; EC 3.2.1.45]
- 138705998: lysosomal acid glucosylceramidase-like [K01201; EC 3.2.1.45]
- 138706000: lysosomal acid glucosylceramidase-like [K01201; EC 3.2.1.45]

This pathway is Other glycan degradation - Periplaneta americana (American cockroach).
KEGG pathway pame00511
Class: Metabolism > Glycan biosynthesis and metabolism
